Regulon: LOC_Os03g51910 targets
Species: Oryza sativa Japonica Group
Database: PlantRegMap
Family: bHLH
Method: promoter motif matches that lie in conserved elements or pass the FunTFBS conservation filter

Targets with a functional binding site (FunTFBS) (19):
LOC_Os01g50000, LOC_Os01g60710, LOC_Os02g02870, LOC_Os02g05360, LOC_Os02g05365, LOC_Os02g05430, LOC_Os02g05440, LOC_Os03g06570, LOC_Os03g21480, LOC_Os03g32314, LOC_Os03g43374, LOC_Os05g24120, LOC_Os07g47510, LOC_Os08g31580, LOC_Os08g35760, LOC_Os10g39820, LOC_Os12g07730, LOC_Os12g32650, LOC_Os12g43150

Targets with a motif in a conserved element (118):
LOC_Os01g09460 LOC_Os01g10180 LOC_Os01g11120 LOC_Os01g11710 LOC_Os01g12470 LOC_Os01g15020 LOC_Os01g15270 LOC_Os01g27530 LOC_Os01g45350 LOC_Os01g53140 LOC_Os01g57854 LOC_Os01g62650 LOC_Os01g66330 LOC_Os01g70990 LOC_Os02g02780 LOC_Os02g02900 LOC_Os02g10750 LOC_Os02g16680 LOC_Os02g26120 LOC_Os02g32440 LOC_Os02g38440 LOC_Os02g39930 LOC_Os02g43340 LOC_Os02g47900 LOC_Os02g58720
LOC_Os03g02400 LOC_Os03g06000 LOC_Os03g08330 LOC_Os03g22830 LOC_Os03g22890 LOC_Os03g29045 LOC_Os03g43430 LOC_Os03g45344 LOC_Os03g49960 LOC_Os03g51990 LOC_Os03g52470 LOC_Os03g52970 LOC_Os03g54030 LOC_Os03g55850 LOC_Os03g56840 LOC_Os03g58500 LOC_Os03g59430 LOC_Os03g59670 LOC_Os03g62510 LOC_Os03g63420 LOC_Os04g33260 LOC_Os04g37430 LOC_Os04g37880 LOC_Os04g38890 LOC_Os04g48220
LOC_Os04g51370 LOC_Os04g52120 LOC_Os04g53950 LOC_Os04g58280 LOC_Os04g58620 LOC_Os04g58720 LOC_Os04g59260 LOC_Os05g02230 LOC_Os05g05600 LOC_Os05g07940 LOC_Os05g13660 LOC_Os05g23670 LOC_Os05g36950 LOC_Os05g37770 LOC_Os05g38810 LOC_Os05g41220 LOC_Os05g46750 LOC_Os05g48810 LOC_Os05g49280 LOC_Os05g49300 LOC_Os05g49440 LOC_Os06g14670 LOC_Os06g23990 LOC_Os06g33360 LOC_Os06g33940
LOC_Os06g42810 LOC_Os06g43760 LOC_Os06g51450 LOC_Os07g04220 LOC_Os07g09200 LOC_Os07g12260 LOC_Os07g23960 LOC_Os07g32570 LOC_Os07g37454 LOC_Os07g38370 LOC_Os07g41000 LOC_Os07g42970 LOC_Os08g03290 LOC_Os08g06480 LOC_Os08g17700 LOC_Os08g21570 LOC_Os08g24510 LOC_Os08g35130 LOC_Os08g36490 LOC_Os08g38220 LOC_Os08g42590 LOC_Os09g03310 LOC_Os09g11390 LOC_Os09g14040 LOC_Os09g21940
LOC_Os09g27450 LOC_Os09g34214 LOC_Os09g34910 LOC_Os09g35940 LOC_Os10g25260 LOC_Os10g31770 LOC_Os10g37730 LOC_Os10g40140 LOC_Os10g41760 LOC_Os10g41780 LOC_Os11g04940 LOC_Os11g25270 LOC_Os11g30340 LOC_Os12g08770 LOC_Os12g19280 LOC_Os12g37970 LOC_Os12g40230 LOC_Os12g40240
